Biotin biosynthesis in Paeniglutamicibacter gangotriensis Lz1y

Class: Cofactor biosynthesis. Proteins placed by automatic annotation (unreviewed entries).

Sub-pathway: 7,8-diaminononanoate from 8-amino-7-oxononanoate (SAM route)
Step 1 of 1: adenosylmethionine--8-amino-7-oxononanoate transaminase (EC 2.6.1.62). Genes: bioA (ADIAG_02133, M7NJH9)
  (8S)-8-amino-7-oxononanoate + S-adenosyl-L-methionine = S-adenosyl-4-methylsulfanyl-2-oxobutanoate + (7R,8S)-7,8-diammoniononanoate [RHEA:16861]

Sub-pathway: biotin from 7,8-diaminononanoate
Step 1 of 2: dethiobiotin synthase (EC 6.3.3.3). Genes: bioD (ADIAG_02130, M7MUT9)
  (7R,8S)-7,8-diammoniononanoate + CO2 + ATP = (4R,5S)-dethiobiotin + ADP + phosphate + 3 H(+) [RHEA:15805]
Step 2 of 2: biotin synthase (EC 2.8.1.6). Genes: bioB (ADIAG_02134, M7NA96)
  (4R,5S)-dethiobiotin + (sulfur carrier)-SH + 2 reduced [2Fe-2S]-[ferredoxin] + 2 S-adenosyl-L-methionine = (sulfur carrier)-H + biotin + 2 5'-deoxyadenosine + 2 L-methionine + 2 oxidized [2Fe-2S]-[ferredoxin] [RHEA:22060]
